Organism: Gossypium hirsutum
Source: MapMan bin assignment (PLAZA 5.0)

Membrane fusogen (2):
Gohir.A11G021400, Gohir.D11G021100

Factor (2):
Gohir.D11G073600, Gohir.A11G069600

Adhesion factor (1):
Gohir.A02G050600

Interaction factor (6):
Gohir.D05G146600, Gohir.A05G270700, Gohir.D05G272700, Gohir.D10G105500, Gohir.A10G082928, Gohir.A05G144200

MapMan bin: Cell cycle organisation > germline development > gamete fusion
Identifier: 13.7.2
Parent bin: Cell cycle organisation > germline development
Child terms with annotated genes: Cell cycle organisation > germline development > gamete fusion > gamete membrane fusogen (HAP2) (2); Cell cycle organisation > germline development > gamete fusion > gamete fusion factor (DMP8-9) (2); Cell cycle organisation > germline development > gamete fusion > gamete adhesion factor (GEX2) (1); Cell cycle organisation > germline development > gamete fusion > gamete interaction factor (EC1) (6)
